MapMan bin: Cell cycle organisation > cell cycle control > regulation > MuvB/DREAM regulatory complexes > component LIN52-like
Species: Saccharum spontaneum
Database: MapMan bin assignment (PLAZA 5.0)
Identifier: 13.1.2.1.2
Parent bin: Cell cycle organisation > cell cycle control > regulation > MuvB/DREAM regulatory complexes

Genes assigned to this bin (6):
- Sspon.02G0036160-1B
- Sspon.02G0036160-2C
- Sspon.05G0014750-2B
- Sspon.05G0014750-3C
- Sspon.05G0027540-1B
- Sspon.05G0027540-1P
